Organism: Tarenaya hassleriana
Source: MapMan bin assignment (PLAZA 5.0)

Genes assigned to this bin (1):
- THA.LOC104809392

MapMan bin: RNA processing > ribonuclease activities > RNA-dependent RNase P complex > component RPP21
Identifier: 16.6.3.7
Parent bin: RNA processing > ribonuclease activities > RNA-dependent RNase P complex
